Organism: Mus musculus (translated from human by orthology)
Evidence: text mining, prediction, high-throughput screens or automatic expansion of pathway diagrams; not curated as such by hand

Text-mined or predicted regulation:
- Transcription factors without a cited paper, each regulates transcription of [this gene product]: Brf2 [ReMap, DoRothEA confidence D]; Ctcf, Esr1, Ets1, Fos, Foxa1, Gata2, Gata3, Stat1, Tal1, Tfap2c [PAZAR, DoRothEA confidence D]

Target: Cd200r1l
Identifier: Q6XJV6
Protein name: Cell surface glycoprotein CD200 receptor 2